Organism: Winkia neuii BV029A5. Proteins placed by automatic annotation (unreviewed entries).

Sub-pathway: chorismate from D-erythrose 4-phosphate and phosphoenolpyruvate
Step 1 of 7: 3-deoxy-7-phosphoheptulonate synthase (EC 2.5.1.54). Genes: HMPREF9240_00391 (K0YWB3)
  D-erythrose 4-phosphate + phosphoenolpyruvate + H2O = 7-phospho-2-dehydro-3-deoxy-D-arabino-heptonate + phosphate [RHEA:14717]
Step 2 of 7: 3-dehydroquinate synthase (EC 4.2.3.4); shikimate kinase (EC 2.7.1.71). Genes: aroK (HMPREF9240_00332, K0YX19)
  7-phospho-2-dehydro-3-deoxy-D-arabino-heptonate = 3-dehydroquinate + phosphate [RHEA:21968]
  shikimate + ATP = 3-phosphoshikimate + ADP + H(+) [RHEA:13121]
Step 3 of 7: 3-dehydroquinate dehydratase (EC 4.2.1.10). Genes: aroD (HMPREF9240_01526, K0YRL2)
  3-dehydroquinate = 3-dehydroshikimate + H2O [RHEA:21096]
Step 6 of 7: 3-phosphoshikimate 1-carboxyvinyltransferase (EC 2.5.1.19). Genes: aroA (HMPREF9240_00751, K0YU21)
  3-phosphoshikimate + phosphoenolpyruvate = 5-O-(1-carboxyvinyl)-3-phosphoshikimate + phosphate [RHEA:21256]
Step 7 of 7: chorismate synthase (EC 4.2.3.5). Genes: aroC (HMPREF9240_00331, K0YW67)
  5-O-(1-carboxyvinyl)-3-phosphoshikimate = chorismate + phosphate [RHEA:21020]

Pathway: chorismate biosynthesis (metabolic intermediate biosynthesis) in Winkia neuii BV029A5.
